Chorismate biosynthesis in Novosphingobium guangzhouense

Class: Metabolic intermediate biosynthesis. Proteins placed by automatic annotation (unreviewed entries).

Sub-pathway: chorismate from D-erythrose 4-phosphate and phosphoenolpyruvate
Step 2 of 7: 3-dehydroquinate synthase (EC 4.2.3.4). Genes: aroB (A8V01_17075, A0A2K2G2S3)
  7-phospho-2-dehydro-3-deoxy-D-arabino-heptonate = 3-dehydroquinate + phosphate [RHEA:21968]
Step 3 of 7: 3-dehydroquinate dehydratase (EC 4.2.1.10). Genes: aroQ (A8V01_04720, A0A2K2G297)
  3-dehydroquinate = 3-dehydroshikimate + H2O [RHEA:21096]
Step 4 of 7: shikimate dehydrogenase (NADP(+)) (EC 1.1.1.25). Genes: aroE (A8V01_11745, A0A2K2FSI6)
  shikimate + NADP(+) = 3-dehydroshikimate + NADPH + H(+) [RHEA:17737]
Step 5 of 7: shikimate kinase (EC 2.7.1.71). Genes: aroK (A8V01_17070, A0A2K2G2N0)
  shikimate + ATP = 3-phosphoshikimate + ADP + H(+) [RHEA:13121]
Step 6 of 7: 3-phosphoshikimate 1-carboxyvinyltransferase (EC 2.5.1.19). Genes: aroA (A8V01_02490, A0A2K2G6E4)
  3-phosphoshikimate + phosphoenolpyruvate = 5-O-(1-carboxyvinyl)-3-phosphoshikimate + phosphate [RHEA:21256]
Step 7 of 7: chorismate synthase (EC 4.2.3.5). Genes: aroC (A8V01_09350, A0A2K2FUZ0)
  5-O-(1-carboxyvinyl)-3-phosphoshikimate = chorismate + phosphate [RHEA:21020]
